Tetrahydrofolate biosynthesis in Saliniradius amylolyticus

Class: Cofactor biosynthesis. Proteins placed by automatic annotation (unreviewed entries).

Sub-pathway: 2-amino-4-hydroxy-6-hydroxymethyl-7,8-dihydropteridine diphosphate from 7,8-dihydroneopterin triphosphate
Step 3 of 4: dihydroneopterin aldolase (EC 4.1.2.25); 7,8-dihydroneopterin epimerase (EC 5.1.99.8). Genes: folB (HMF8227_00601, A0A2S2E253)
  7,8-dihydroneopterin = 6-hydroxymethyl-7,8-dihydropterin + glycolaldehyde [RHEA:10540]
  7,8-dihydroneopterin = 7,8-dihydromonapterin [RHEA:45328]

Sub-pathway: 7,8-dihydrofolate from 2-amino-4-hydroxy-6-hydroxymethyl-7,8-dihydropteridine diphosphate and 4-aminobenzoate
Step 1 of 2: dihydropteroate synthase (EC 2.5.1.15). Genes: folP (HMF8227_01031, A0A2S2E2N6)
  (7,8-dihydropterin-6-yl)methyl diphosphate + 4-aminobenzoate = 7,8-dihydropteroate + diphosphate [RHEA:19949]
Step 2 of 2: tetrahydrofolate synthase (EC 6.3.2.17); dihydrofolate synthase (EC 6.3.2.12). Genes: folC (HMF8227_01950, A0A2S2E5B3)
  (6S)-5,6,7,8-tetrahydrofolyl-(gamma-L-Glu)(n) + L-glutamate + ATP = (6S)-5,6,7,8-tetrahydrofolyl-(gamma-L-Glu)(n+1) + ADP + phosphate + H(+) [RHEA:10580]
  7,8-dihydropteroate + L-glutamate + ATP = 7,8-dihydrofolate + ADP + phosphate + H(+) [RHEA:23584]
  10-formyltetrahydrofolyl-(gamma-L-Glu)(n) + L-glutamate + ATP = 10-formyltetrahydrofolyl-(gamma-L-Glu)(n+1) + ADP + phosphate + H(+) [RHEA:51904]
  (6R)-5,10-methylenetetrahydrofolyl-(gamma-L-Glu)(n) + L-glutamate + ATP = (6R)-5,10-methylenetetrahydrofolyl-(gamma-L-Glu)(n+1) + ADP + phosphate + H(+) [RHEA:51912]

Sub-pathway: 5,6,7,8-tetrahydrofolate from 7,8-dihydrofolate
Step 1 of 1: dihydrofolate reductase (EC 1.5.1.3). Genes: folA (HMF8227_00443, A0A2S2E009)
  (6S)-5,6,7,8-tetrahydrofolate + NADP(+) = 7,8-dihydrofolate + NADPH + H(+) [RHEA:15009]

Not placed at a step:
Other members. Genes: HMF8227_00602 (A0A2S2E0D0), folK (HMF8227_00361, A0A2S2E1F7)
